L-leucine biosynthesis in Gramella jeungdoensis

Class: Amino-acid biosynthesis. Proteins placed by automatic annotation (unreviewed entries).

Sub-pathway: L-leucine from 3-methyl-2-oxobutanoate
Step 2 of 4: 3-isopropylmalate dehydratase (EC 4.2.1.33). Genes: leuC (E2488_13595, A0A4Y8APB8), leuD (E2488_13585, A0A4Y8AR51)
  (2R,3S)-3-isopropylmalate = (2S)-2-isopropylmalate [RHEA:32287]
Step 3 of 4: 3-isopropylmalate dehydrogenase (EC 1.1.1.85). Genes: leuB (E2488_13575, A0A4Y8APE8), leuB (E2488_05535, A0A4Y8AT07)
  (2R,3S)-3-isopropylmalate + NAD(+) = 4-methyl-2-oxopentanoate + CO2 + NADH [RHEA:32271]
Step 4 of 4: branched-chain-amino-acid transaminase (EC 2.6.1.42). Genes: E2488_05315 (A0A4Y8AST7)
  L-leucine + 2-oxoglutarate = 4-methyl-2-oxopentanoate + L-glutamate [RHEA:18321]
  L-isoleucine + 2-oxoglutarate = (S)-3-methyl-2-oxopentanoate + L-glutamate [RHEA:24801]
  L-valine + 2-oxoglutarate = 3-methyl-2-oxobutanoate + L-glutamate [RHEA:24813]
